Protein biosynthesis > mRNA quality control > NMD Nonsense-Mediated Decay > effector protein (UPF1)
Coffea canephora, MapMan bin assignment (PLAZA 5.0)

Identifier: 17.3.2.3
Parent bin: Protein biosynthesis > mRNA quality control > NMD Nonsense-Mediated Decay

Genes assigned to this bin (1):
- Cc08_g01700
